EMBL GEMs Clostridium magnum DSM 2767: genome-scale metabolic model of Clostridium magnum DSM 2767
Built automatically with CarveMe from the RefSeq genome (Machado et al. 2018, PMID 30192979).

The model has 1550 reactions, 1090 metabolites and 1052 genes. Metabolites by compartment: cytosol 771, extracellular space 163, periplasm 156.
The model file names no subsystems; reactions are grouped by the subsystem or pathway that their identifiers have in BiGG, VMH, KEGG or MetaCyc, so a group may be only a fragment of its pathway.

Subsystems (reactions, genes):
- Exchange and demand reactions: 166, 0
- Cofactor and Prosthetic Group Biosynthesis: 130, 125
- Cell Envelope Biosynthesis: 115, 56
- Glycerophospholipid metabolism: 109, 12
- Alternate Carbon Metabolism: 98, 101
- Transport: 95, 162
- Transport, Inner Membrane: 92, 74
- Nucleotide Salvage Pathway: 91, 72
- Transport, Outer Membrane Porin: 61, 2
- Transport, extracellular: 42, 34
- Membrane Lipid Metabolism: 42, 18
- Arginine and proline metabolism: 32, 30
- Inorganic Ion Transport and Metabolism: 28, 18
- Purine and Pyrimidine Biosynthesis: 23, 26
- Glycolysis / Gluconeogenesis: 21, 37
- Reactions with no subsystem: 21, 30
- Tyrosine, Tryptophan, and Phenylalanine Metabolism: 20, 37
- Methionine Metabolism: 17, 15
- Valine, leucine, and isoleucine metabolism: 15, 20
- Cysteine Metabolism: 13, 18
- Folate Metabolism: 13, 13
- Threonine and Lysine Metabolism: 13, 27
- Oxidative Phosphorylation: 13, 10
- Transport, Outer Membrane: 12, 1
- Pyruvate metabolism: 12, 19
- Murein Recycling: 11, 12
- Histidine metabolism: 11, 15
- Carbohydrates and related molecules: 10, 6
- Pentose phosphate pathway: 10, 20
- Citric Acid Cycle: 9, 17
- Nitrogen metabolism: 9, 7
- Amino acids and related molecules: 8, 6
- Energy Metabolism: 8, 19
- 4 hydroxyphenylacetate catabolism: 7, 2
- Alanine and Aspartate Metabolism: 7, 15
- Murein Biosynthesis: 7, 3
- Glycine and Serine Metabolism: 6, 17
- Aromatic Compound degradation: 5, 4
- Sulfur metabolism: 5, 2
- Anaplerotic Reactions: 5, 7
- Central Metabolism: 4, 7
- PHAs Metabolism: 4, 1
- Nucleotide Metabolism: 4, 4
- Glycerolipid metabolism: 4, 9
- Methylglyoxal Metabolism: 4, 9
- Butanoate metabolism: 4, 7
- Wood Ljungadhl Pathway: 4, 13
- Putative Transporters: 4, 0
- Lipopolysaccharide Biosynthesis / Recycling: 4, 0
- Glycolysis: 3, 1
- Fatty Acid Degradation: 3, 2
- Lysine biosynthesis: 3, 2
- TCA cycle: 3, 2
- Pyrimidine metabolism: 3, 3
- Galactose metabolism: 3, 1
- Glutamate metabolism: 3, 4
- Glyoxylate and dicarboxylate metabolism: 3, 3
- Glyoxylate Metabolism: 3, 2
- NAD Metabolism: 3, 3
- Lipids: 2, 1
- Vitamins and Cofactor Biosynthesis: 2, 2
- 1 2 Propanediol Catabolism: 2, 3
- Alanine, aspartate and glutamate metabolism: 2, 2
- Glycine, serine and threonine metabolism: 2, 5
- Other Amino Acid Metabolism: 2, 3
- cyanophycin metabolism: 2, 2
- Secondary transporters: 2, 2
- Folate biosynthesis: 2, 2
- Riboflavin metabolism: 2, 2
- Fatty acid activation: 2, 1
- Fatty Acid Metabolism: 2, 0
- Photosynthesis: 2, 1
- Fructose and mannose metabolism: 2, 3
- Biomass and maintenance functions: 2, 3
- Amino Acid Metabolism: 2, 3
- Aromatic Compounds Degradation, B Ketoadipate pathway: 1, 0
- Benzoate degradation: 1, 1
- Urea cycle and metabolism of amino groups: 1, 1
- Pentose and glucuronate interconversions: 1, 1
- Aminosugars metabolism: 1, 0
- Vitamins & Cofactor Biosynthesis: 1, 1
- Alternate Carbon, Butanediol Metabolism: 1, 4
- IMP Biosynthesis: 1, 1
- Phenylalanine, tyrosine and tryptophan biosynthesis: 1, 2
- Urea cycle/amino group metabolism: 1, 1
- Coenzymes and prosthetic groups: 1, 1
- Cellulose Metabolism: 1, 1
- Methane metabolism: 1, 2
- Phosphate and sulfur: 1, 0
- Membrane bioenergetics: 1, 1
- One carbon pool by folate: 1, 1
- Calvin cycle/Pentose phosphate pathway: 1, 1
- Glutathione metabolism: 1, 1
- Nitrite metabolism: 1, 2
- Tyrosine metabolism: 1, 1
- Citrate cycle (TCA cycle): 1, 1
- ICIT transport: 1, 1
- Starch and sucrose metabolism: 1, 2
- Nicotinate and nicotinamide metabolism: 1, 1
- Purine metabolism: 1, 1
- Nitrate Reduction Pathway: 1, 3
- Respiration: 1, 1
- Starch metabolism: 1, 1
- Raffinose Metabolism: 1, 1
- Nucleotides: 1, 2
- Cofactor Metabolism: 1, 0
- SUCC transport: 1, 1
- Lipopolysaccharide biosynthesis: 1, 1
- Cofactor and Prosthetic Group Metabolism: 1, 2
- ATP-driven transport: 1, 5
- Glycine, serine, alanine, and threonine metabolism: 1, 1
- Thiamine metabolism: 1, 0
- Tryptophan metabolism: 1, 6
- Aminosugar metabolism: 1, 2
- Nucleotides and nucleic acids: 1, 0

Biomass reaction Biomass reaction: 0.000215957 10-Formyltetrahydrofolate + 0.497466 L-Alanine + 0.000215957 S-Adenosyl-L-methionine + 0.286451 L-Arginine + 0.233442 L-Asparagine + 0.233442 L-Aspartate + 52.4155 ATP + 0.00504062 Calcium + 0.00504062 Chloride + 0.000557809 Coenzyme A + 9.68419e-05 Co2+ + 0.129292 CTP + 0.000686609 Cu2+ + 0.0886878 L-Cysteine + 0.0253397 DATP + 0.0261638 DCTP + 0.0261638 DGTP + 0.0253397 DTTP + 0.000215957 Flavin adenine dinucleotide oxidized + 0.00650293 Fe2+ + 0.00756142 Fe3+ + 0.254849 L-Glutamine + 0.254849 L-Glutamate + 0.59329 Glycine + 0.208303 GTP + 47.0666 H2O + 0.0917461 L-Histidine + 0.281354 L-Isoleucine + 0.189029 Potassium + 0.436303 L-Leucine + 0.332324 L-Lysine + 0.148832 L-Methionine + 0.00840103 Magnesium + 0.000215957 5,10-Methylenetetrahydrofolate + 0.000669178 Mn2+ + 9.68419e-05 Menaquinol 8 + 0.00177318 Nicotinamide adenine dinucleotide + 0.000432883 Nicotinamide adenine dinucleotide phosphate + 0.179414 L-Phenylalanine + 0.214074 L-Proline + 0.000215957 Pyridoxal 5'-phosphate + 0.000215957 Riboflavin + 0.208977 L-Serine + 0.004201 Sulfate + 0.000215957 5,6,7,8-Tetrahydrofolate + 0.000215957 Thiamine diphosphate + 0.245675 L-Threonine + 0.0550478 L-Tryptophan + 0.133541 L-Tyrosine + 0.0968419 Undecaprenyl-diphospho-N-acetylmuramoyl-(N-acetylglucosamine)-L-ala-D-glu-meso-2,6-diaminopimeloyl-D-ala-D-ala + 0.139553 UTP + 0.409798 L-Valine + 0.000330231 Zinc => 52.2462 ADP + 52.2462 H+ + 52.242 Phosphate + 0.749462 Diphosphate